Subunit: RAB3B
Organism: Homo sapiens

Predicted complexes listed under this subunit:
1. RAB3B, SSTR1 [hu.MAP3]